COPI-independent Golgi-to-ER retrograde traffic

Organism: Saccharomyces cerevisiae
Source: Reactome R-SCE-6811436

Inferred computationally, by protein orthology, from the curated human pathway; names of forms and residue numbers follow that pathway's proteins.

Evidence (PubMed): 10559986, 23783758, 10562278, 25233431, 9671731, 12447383, 22130221

Part of: Golgi-to-ER retrograde transport

Steps:

Reaction 1: PLA2s hydrolyze phospholipids at the Golgi membrane
H2O [cytosol] + PC [Golgi membrane] => 2-lysophosphatidylcholine [Golgi membrane] + fatty acid [cytosol]
Catalyst: Homologues of PLA2G4A [cytosol], A2-type glycerophospholipase activity (EC 3.1.1.4)
Where:
  PC = 1,2-diacyl-sn-glycero-3-phosphocholine
  2-lysophosphatidylcholine = 1-O-acyl-sn-glycero-3-phosphocholine(1+)
  Homologues of PLA2G4A = any of PLB1(1-749), SPO1(1-749), PLB2(1-749), PLB3(1-749)
Evidence (PubMed): 19753100, 12432908, 20420828, 11080672, 9671731, 18641641, 10359595, 22130221

Participating genes (4): PLB1, PLB2, PLB3, SPO1